Organism: Paraphotobacterium marinum NSCS20N07D, genome GCF_002216855.1 (Gammaproteobacteria); 3 of 12 orthologous groups of one pathway present.

- MenH, 2-succinyl-6-hydroxy-2,4-cyclohexadiene-1-carboxylate synthase (COG0596; EC 4.2.99.20): CF386_RS03810 (WP_089073127.1, 162 aa), CF386_RS05715 (WP_089073446.1, 265 aa), CF386_RS07545 (WP_225971780.1, 211 aa), CF386_RS09650 (WP_089074228.1, 293 aa), CF386_RS10540 (WP_089074397.1, 249 aa), CF386_RS11880 (WP_089074643.1, 271 aa), CF386_RS12250 (WP_225971772.1, 430 aa), CF386_RS13095 (WP_225971779.1, 59 aa)
  5-enolpyruvoyl-6-hydroxy-2-succinyl-cyclohex-3-ene-1-carboxylate = (1R,6R)-6-hydroxy-2-succinyl-cyclohexa-2,4-diene-1-carboxylate + pyruvate
- FadM, 1,4-dihydroxy-2-naphthoyl-CoA hydrolase (COG0824; EC 3.1.2.28): CF386_RS07655 (WP_089073843.1, 139 aa), CF386_RS11475 (WP_089074575.1, 146 aa), CF386_RS13050 (WP_225971688.1, 63 aa), CF386_RS13055 (WP_225971689.1, 68 aa)
  1,4-dihydroxy-2-naphthoyl-CoA + H2O = 1,4-dihydroxy-2-naphthoate + CoA + H(+)
- MtnN, Futalosine hydrolase (COG0775; EC 3.2.2.26): CF386_RS04580 (WP_264080482.1, 227 aa)
  futalosine + H2O = dehypoxanthine futalosine + hypoxanthine
Not found in this genome: MenF (COG1169), MenD (COG1165), MenC (COG1441), MenE/FadK (COG0318), MenB (COG0447), MenA (COG1575), MqnA (COG1427), Add (COG1816), MqnD (COG2107)

Pathway or system: Menaquinone biosynthesis.
